EMBL GEMs Filomicrobium insigne CGMCC 1 6497: genome-scale metabolic model of Filomicrobium insigne CGMCC 1 6497
Built automatically with CarveMe from the RefSeq genome (Machado et al. 2018, PMID 30192979).

The model has 1443 reactions, 1075 metabolites and 660 genes. Metabolites by compartment: cytosol 776, periplasm 171, extracellular space 128.
The model file names no subsystems; reactions are grouped by the subsystem or pathway that their identifiers have in BiGG, VMH, KEGG or MetaCyc, so a group may be only a fragment of its pathway.

Subsystems (reactions, genes):
- Cofactor and Prosthetic Group Biosynthesis: 131, 113
- Exchange and demand reactions: 129, 0
- Transport, Inner Membrane: 119, 32
- Glycerophospholipid metabolism: 117, 16
- Cell Envelope Biosynthesis: 114, 41
- Transport, Outer Membrane Porin: 71, 4
- Nucleotide Salvage Pathway: 61, 44
- Alternate Carbon Metabolism: 55, 48
- Membrane Lipid Metabolism: 54, 29
- Inorganic Ion Transport and Metabolism: 37, 28
- Arginine and proline metabolism: 31, 23
- Transport: 28, 28
- Murein Recycling: 26, 16
- Transport, extracellular: 25, 15
- Purine and Pyrimidine Biosynthesis: 21, 22
- Tyrosine, Tryptophan, and Phenylalanine Metabolism: 20, 24
- Oxidative Phosphorylation: 18, 26
- Reactions with no subsystem: 17, 10
- Lysine metabolism: 16, 8
- Glycolysis / Gluconeogenesis: 16, 22
- Transport, Outer Membrane: 15, 7
- Valine, leucine, and isoleucine metabolism: 15, 15
- Methionine Metabolism: 14, 11
- Folate Metabolism: 14, 9
- PHAs Metabolism: 14, 1
- Threonine and Lysine Metabolism: 13, 14
- Murein Biosynthesis: 12, 8
- Histidine metabolism: 11, 13
- Lipopolysaccharide Biosynthesis / Recycling: 11, 10
- Pyruvate metabolism: 10, 8
- Cysteine Metabolism: 10, 18
- Nitrogen metabolism: 10, 8
- Citric Acid Cycle: 9, 10
- Vitamins and Cofactor Biosynthesis: 8, 6
- Glycine and Serine Metabolism: 7, 9
- Aromatic Compounds Degradation, B Ketoadipate pathway: 6, 4
- Lipids: 6, 3
- Alanine and Aspartate Metabolism: 5, 7
- Anaplerotic Reactions: 5, 6
- NAD Metabolism: 5, 3
- Pentose phosphate pathway: 5, 3
- 4 hydroxyphenylacetate catabolism: 4, 2
- Nucleotides: 4, 4
- Sulfur metabolism: 4, 2
- Energy Metabolism: 4, 4
- Glutamate metabolism: 4, 6
- Carbohydrates and related molecules: 4, 2
- Methylglyoxal Metabolism: 4, 5
- Amino acids and related molecules: 4, 4
- Fatty Acid Degradation: 3, 3
- Valine, leucine and isoleucine degradation: 3, 2
- Fatty acid activation: 3, 1
- Fructose and mannose metabolism: 3, 2
- Glycine, serine, alanine, and threonine metabolism: 3, 2
- Fatty acid synthesis: 3, 2
- Fatty Acid Metabolism: 3, 0
- Tyrosine metabolism: 2, 1
- Nucleotide Metabolism: 2, 2
- TCA cycle: 2, 3
- Glycerolipid metabolism: 2, 2
- Aromatic Compound degradation: 2, 1
- Alternate Carbon and Nitrogen source, Amines and Polyamines Metabolism: 2, 1
- Other Amino Acid Metabolism: 2, 4
- Putative Transporters: 2, 1
- Membrane bioenergetics: 2, 1
- Riboflavin metabolism: 2, 3
- Galactose metabolism: 2, 0
- Glyoxylate and dicarboxylate metabolism: 2, 5
- Glyoxylate Metabolism: 2, 2
- Channel-type facilitator: 2, 5
- Mannitol Metabolism: 2, 1
- Biomass and maintenance functions: 2, 2
- Central Metabolism: 2, 2
- Gluconeogenesis: 2, 2
- Respiration: 2, 2
- Nucleotides and nucleic acids: 2, 3
- Benzoate degradation: 1, 2
- Urea cycle and metabolism of amino groups: 1, 1
- Propanoate metabolism: 1, 2
- Pyruvate Met: 1, 1
- Coenzymes and prosthetic groups: 1, 1
- Purine metabolism (De novo): 1, 2
- Stickland Reaction: 1, 1
- Redox Metabolism: 1, 1
- Starch and sucrose metabolism: 1, 0
- Cellulose Metabolism: 1, 0
- Purine metabolism: 1, 0
- Folate biosynthesis: 1, 1
- Methane metabolism: 1, 2
- Wood Ljungadhl Pathway: 1, 1
- Photosynthesis: 1, 0
- Glycolysis: 1, 0
- Glycine, serine and threonine metabolism: 1, 0
- One carbon pool by folate: 1, 1
- Membrane Metabolism: 1, 0
- Calvin cycle/Pentose phosphate pathway: 1, 1
- Butanoate metabolism: 1, 1
- Fatty acid elongation: 1, 2
- Polyprenyl Metabolism: 1, 1
- 1 2 Propanediol Catabolism: 1, 1
- Inositol Metabolism: 1, 1
- Other: 1, 0
- Glutathione metabolism: 1, 1
- Amino Acid Metabolism: 1, 1
- Aromatic Acid Breakdown: 1, 1
- Vitamin B6 metabolism: 1, 2
- Alternate Carbon source: 1, 0
- Secondary transporters: 1, 0
- Alanine, aspartate and glutamate metabolism: 1, 1
- Oxidoreduction of electron transfer metabolites: 1, 1
- SUCC transport: 1, 1
- Phosphate and sulfur: 1, 1
- Cofactor and Prosthetic Group Metabolism: 1, 3
- Tryptophan metabolism: 1, 2
- Transport, ABC system: 1, 5

Biomass reaction Biomass reaction: 0.000215957 10-Formyltetrahydrofolate + 0.497466 L-Alanine + 0.000215957 S-Adenosyl-L-methionine + 0.286451 L-Arginine + 0.233442 L-Asparagine + 0.233442 L-Aspartate + 52.4155 ATP + 0.00504062 Calcium + 0.00504062 Chloride + 0.000557809 Coenzyme A + 9.68419e-05 Co2+ + 0.129292 CTP + 0.000686609 Cu2+ + 0.0886878 L-Cysteine + 0.0253397 DATP + 0.0261638 DCTP + 0.0261638 DGTP + 0.0253397 DTTP + 0.000215957 Flavin adenine dinucleotide oxidized + 0.00650293 Fe2+ + 0.00756142 Fe3+ + 0.254849 L-Glutamine + 0.254849 L-Glutamate + 0.59329 Glycine + 0.208303 GTP + 47.0666 H2O + 0.0917461 L-Histidine + 0.281354 L-Isoleucine + 0.189029 Potassium + 0.436303 L-Leucine + 0.332324 L-Lysine + 0.148832 L-Methionine + 0.00840103 Magnesium + 0.000215957 5,10-Methylenetetrahydrofolate + 0.000669178 Mn2+ + 9.68419e-05 Menaquinol 8 + 0.00177318 Nicotinamide adenine dinucleotide + 0.000432883 Nicotinamide adenine dinucleotide phosphate + 0.179414 L-Phenylalanine + 0.214074 L-Proline + 0.000215957 Pyridoxal 5'-phosphate + 0.000215957 Riboflavin + 0.208977 L-Serine + 0.004201 Sulfate + 0.000215957 5,6,7,8-Tetrahydrofolate + 0.000215957 Thiamine diphosphate + 0.245675 L-Threonine + 0.0550478 L-Tryptophan + 0.133541 L-Tyrosine + 0.0968419 Undecaprenyl-diphospho-N-acetylmuramoyl-(N-acetylglucosamine)-L-ala-D-glu-meso-2,6-diaminopimeloyl-D-ala-D-ala + 0.139553 UTP + 0.409798 L-Valine + 0.000330231 Zinc => 52.2462 ADP + 52.2462 H+ + 52.242 Phosphate + 0.749462 Diphosphate